EMBL GEMs Nocardia transvalensis NBRC 15921: Valine, leucine, and isoleucine metabolism
Organism: Nocardia transvalensis NBRC 15921
17 reactions and 20 genes.
The model file names no subsystems; reactions are grouped by the subsystem or pathway that their identifiers have in BiGG, VMH, KEGG or MetaCyc, so a group may be only a fragment of its pathway.

reaction | equation | compartment | EC | gene rule | PMID
3-hydroxyisobutyryl-CoA hydrolase | H2O + (S)-3-Hydroxyisobutyryl-CoA => CoA + H+ + 3-Hydroxy-2-methylpropanoate | cytosol | 3.1.2.4 | WP_040746246.1 or WP_040751504.1 | -
3-hydroxyisobutyrate dehydrogenase | NAD+ + 3-Hydroxy-2-methylpropanoate => H+ + NADH + (S)-Methylmalonate semialdehyde | cytosol | 1.1.1.35 | WP_040752778.1 or WP_051161089.1 | -
Acetolactate synthase | H+ + 2 Pyruvate => (S)-2-Acetolactate + CO2 | cytosol | 2.2.1.6 | WP_040752830.1 or (WP_040749707.1 and WP_040749708.1) or (WP_040749707.1 and WP_040752830.1) | -
Acyl CoA dehydrogenase  isobutyryl CoA | O2 + 2 Isobutyryl-CoA => 2 H2O + 2 2-Methylprop-2-enoyl-CoA | cytosol | 1.3.99.2 | WP_040750026.1 or WP_040750755.1 | -
Dihydroxy-acid dehydratase (2,3-dihydroxy-3-methylbutanoate) | (R)-2,3-Dihydroxy-3-methylbutanoate => 3-Methyl-2-oxobutanoate + H2O | cytosol | 4.2.1.9 | WP_040749709.1 or WP_040750382.1 | -
2-isopropylmalate synthase | 3-Methyl-2-oxobutanoate + Acetyl-CoA + H2O => 3-Carboxy-3-hydroxy-4-methylpentanoate + CoA + H+ | cytosol | 2.3.3.13 | WP_040744824.1 or WP_083905326.1 | -
2-isopropylmalate hydratase | 2-Isopropylmaleate + H2O <=> 3-Carboxy-3-hydroxy-4-methylpentanoate | cytosol | 4.2.1.33 | WP_040749667.1 and WP_040749668.1 | -
Valine transaminase | 2-Oxoglutarate + L-Valine <=> 3-Methyl-2-oxobutanoate + L-Glutamate | cytosol | 2.6.1.6 | WP_040747544.1 | -
Isoleucine transaminase | 2-Oxoglutarate + L-Isoleucine <=> (S)-3-Methyl-2-oxopentanoate + L-Glutamate | cytosol | 2.6.1.42 | WP_040747544.1 | -
Leucine transaminase | 2-Oxoglutarate + L-Leucine <=> 4-Methyl-2-oxopentanoate + L-Glutamate | cytosol | 2.6.1.67 | WP_040747544.1 | -
3-isopropylmalate dehydrogenase | 3-Carboxy-2-hydroxy-4-methylpentanoate + NAD+ => 3-Carboxy-4-methyl-2-oxopentanoate + H+ + NADH | cytosol | 1.1.1.85 | WP_040749674.1 | -
2-Oxo-4-methyl-3-carboxypentanoate decarboxylation | 3-Carboxy-4-methyl-2-oxopentanoate + H+ => 4-Methyl-2-oxopentanoate + CO2 | cytosol | 1.1.1.85 | none (spontaneous) | -
3-isopropylmalate dehydratase | 3-Carboxy-2-hydroxy-4-methylpentanoate <=> 2-Isopropylmaleate + H2O | cytosol | 4.2.1.33 | WP_040749667.1 and WP_040749668.1 | -
L-threonine deaminase | L-Threonine => 2-Oxobutanoate + Ammonium | cytosol | 4.3.1.19 | WP_040747698.1 or WP_040747877.1 | -
2-aceto-2-hydroxybutanoate synthase | 2-Oxobutanoate + H+ + Pyruvate => (S)-2-Aceto-2-hydroxybutanoate + CO2 | cytosol | 2.2.1.6 | WP_040752830.1 | -
Ketol-acid reductoisomerase (2-Acetolactate) | (S)-2-Aceto-2-hydroxybutanoate + H+ + NADPH <=> (R)-2,3-Dihydroxy-3-methylpentanoate + NADP+ | cytosol | 1.1.1.86 | WP_040749706.1 | -
Dihydroxy-acid dehydratase (2,3-dihydroxy-3-methylpentanoate) | (R)-2,3-Dihydroxy-3-methylpentanoate => (S)-3-Methyl-2-oxopentanoate + H2O | cytosol | 4.2.1.9 | WP_040749709.1 or WP_040750382.1 | -